AGORA2 Anaerobacillus macyae DSM 16346: Heme synthesis
Organism: Anaerobacillus macyae DSM 16346
10 reactions and 11 genes.

1. glutamate-1-semialdehyde aminotransferase, EC 5.4.3.8
   L-Glutamate 1-semialdehyde ⇌ 5-Amino-4-oxopentanoate  (cytosol)
   Genes: AB986_RS16770 or AB986_RS20960

2. Porphobilinogen Synthase, EC 4.2.1.24
   2 5-Amino-4-oxopentanoate → 2 Water + proton + Porphobilinogen  (cytosol)
   Genes: AB986_RS16765

3. Hydroxymethylbilane Synthase, EC 2.5.1.61, 4.3.1.8
   Water + 4 Porphobilinogen → Hydroxymethylbilane + 4 Ammonium  (cytosol)
   Genes: AB986_RS16755

4. Uroporphyrinogen-Iii Synthase, EC 4.2.1.75
   Hydroxymethylbilane → Water + Uroporphyrinogen III  (cytosol)
   Genes: AB986_RS16760

5. Uroporphyrinogen Decarboxylase (Uroporphyrinogen Iii), EC 4.1.1.37
   4 proton + Uroporphyrinogen III → 4 Carbon dioxide + Coproporphyrinogen III  (cytosol)
   Genes: AB986_RS19015

6. Coproporphyrinogen Oxidase (O2 Required), EC 1.3.3.3
   Coproporphyrinogen III + 2 proton + O2 → 2 Carbon dioxide + 2 Water + Protoporphyrinogen IX  (cytosol)
   Genes: AB986_RS17395

7. protoporphyrin hydrolase, EC 1.3.3.4
   3 O2 + 2 Protoporphyrinogen IX → 6 Water + 2 Protoporphyrin  (cytosol)
   Genes: AB986_RS19005

8. Ferrochelatase, Cytosol
   Fe2+ + Protoporphyrin → 2 proton + Protoheme  (cytosol)
   Genes: AB986_RS10025 or AB986_RS19010

9. Heme O synthase, EC 2.5.1.-
   Farnesyl diphosphate + Water + Protoheme → Heme O + Diphosphate  (cytosol)
   Genes: AB986_RS05915

10. uroporphyrinogen decarboxylase (uroporphyrinogen I), EC 4.1.1.37
   UroporphyrinogenI + 4 proton → 4 Carbon dioxide + Coproporphyrinogen I  (cytosol)
   Genes: AB986_RS19015

Genes: AB986_RS17395, AB986_RS10025, AB986_RS19010, AB986_RS16770, AB986_RS20960, AB986_RS05915, AB986_RS16755, AB986_RS16765, AB986_RS19005, AB986_RS16760, AB986_RS19015